A KEGG organism pathway
Organism: Streptomyces endophytica (Prokaryotes > Bacteria > Actinomycetota > Streptomyces)
Genes are placed on KEGG's reference pathway by orthology. The organism may not use every step.

Genes
* OJ254_12180: 5-formyltetrahydrofolate cyclo-ligase [K01934; EC 6.3.3.2]
* OJ254_02820: serine hydroxymethyltransferase [K00600; EC 2.1.2.1]
* OJ254_28610: thymidylate synthase [K00560; EC 2.1.1.45]
* mmuM (OJ254_26680): homocysteine S-methyltransferase [K00547; EC 2.1.1.10]
* metH (OJ254_20160): methionine synthase [K00548; EC 2.1.1.13]

Name of this pathway: Folate transport and metabolism - Streptomyces endophytica
KEGG pathway seng04981
Class: Organismal Systems > Digestive system
